A KEGG organism pathway
Organism: Desulfitobacterium hafniense DCB-2 (Prokaryotes > Bacteria > Clostridia > Desulfitobacterium)
Derived from the reference map by orthology, which does not show that the pathway is active here.

Reactions
  Succinate semialdehyde => Succinate. Succinate semialdehyde + NAD+ + H2O <=> Succinate + NADH + H+ (R00713, EC 1.2.1.16). Catalysed by succinate-semialdehyde dehydrogenase / glutarate-semialdehyde dehydrogenase: Dhaf_2634.
  Succinate semialdehyde => Succinate. Succinate semialdehyde + NADP+ + H2O <=> Succinate + NADPH + H+ (R00714, EC 1.2.1.16, 1.2.1.79). Catalysed by succinate-semialdehyde dehydrogenase / glutarate-semialdehyde dehydrogenase: Dhaf_2634.
  L-Glutamate <=> Ammonia + 2-Oxoglutarate. L-Glutamate + NADP+ + H2O <=> 2-Oxoglutarate + Ammonia + NADPH + H+ (R00248, EC 1.4.1.13, 1.4.1.4). Catalysed by glutamate dehydrogenase (NADP+): Dhaf_4852; glutamate synthase (NADPH) large chain: Dhaf_0946; glutamate synthase (NADPH) small chain: Dhaf_0947, Dhaf_3501, Dhaf_4566.
  L-Glutamine + 2-Oxoglutarate => L-Glutamate. 2 L-Glutamate + NADP+ <=> L-Glutamine + 2-Oxoglutarate + NADPH + H+ (R00114, EC 1.4.1.13). Catalysed by glutamate synthase (NADPH) large chain: Dhaf_0946; glutamate synthase (NADPH) small chain: Dhaf_0947, Dhaf_3501, Dhaf_4566.
  L-Glutamate => L-Glutamine. ATP + L-Glutamate + Ammonia <=> ADP + Orthophosphate + L-Glutamine (R00253, EC 6.3.1.2). Catalysed by glutamine synthetase: Dhaf_0922, Dhaf_0994, Dhaf_1327.
  L-Glutamine => Ammonia + L-Glutamate. L-Glutamine + H2O <=> L-Glutamate + Ammonia (R00256, EC 6.3.5.5). Catalysed by carbamoyl-phosphate synthase large subunit: Dhaf_0352, Dhaf_3202, Dhaf_4016; carbamoyl-phosphate synthase small subunit: Dhaf_3203, Dhaf_4017.
  L-Glutamine => Carbamoyl phosphate. 2 ATP + L-Glutamine + HCO3- + H2O <=> 2 ADP + Orthophosphate + L-Glutamate + Carbamoyl phosphate (R00575, EC 6.3.5.5). Catalysed by carbamoyl-phosphate synthase large subunit: Dhaf_0352, Dhaf_3202, Dhaf_4016; carbamoyl-phosphate synthase small subunit: Dhaf_3203, Dhaf_4017.
  2-Oxoglutaramate => 2-Oxoglutarate. 2-Oxoglutaramate + H2O <=> 2-Oxoglutarate + Ammonia (R00269, EC 3.5.1.3). Catalysed by omega-amidase: Dhaf_0264.
  L-Glutamine => D-Glucosamine 6-phosphate. L-Glutamine + D-Fructose 6-phosphate <=> L-Glutamate + D-Glucosamine 6-phosphate (R00768, EC 2.6.1.16). Catalysed by glutamine---fructose-6-phosphate transaminase (isomerizing): Dhaf_0836.
  L-Glutamine => 5-Phosphoribosylamine. 5-Phosphoribosylamine + Diphosphate + L-Glutamate <=> L-Glutamine + 5-Phospho-alpha-D-ribose 1-diphosphate + H2O (R01072, EC 2.4.2.14). Catalysed by amidophosphoribosyltransferase: Dhaf_1475.
  Pyruvate => L-Alanine. L-Alanine + NAD+ + H2O <=> Pyruvate + Ammonia + NADH + H+ (R00396, EC 1.4.1.1). Catalysed by alanine dehydrogenase: Dhaf_2068.
  2-Oxosuccinamate => Oxaloacetate. 2-Oxosuccinamate + H2O <=> Oxaloacetate + Ammonia (R00348, EC 3.5.1.3). Catalysed by omega-amidase: Dhaf_0264.
  L-Aspartate <=> Oxaloacetate. L-Aspartate + 2-Oxoglutarate <=> Oxaloacetate + L-Glutamate (R00355, EC 2.6.1.1). Catalysed by aspartate aminotransferase: Dhaf_2311.
  L-Aspartate => Oxaloacetate. L-Aspartate + H2O + Oxygen <=> Oxaloacetate + Ammonia + Hydrogen peroxide (R00357, EC 1.4.3.16). Catalysed by L-aspartate oxidase: Dhaf_0157.
  L-Asparagine => L-Aspartate. L-Asparagine + H2O <=> L-Aspartate + Ammonia (R00485, EC 3.5.1.1). Catalysed by L-asparaginase: Dhaf_3068.
  L-Aspartate => Fumarate. L-Aspartate <=> Fumarate + Ammonia (R00490, EC 4.3.1.1). Catalysed by aspartate ammonia-lyase: Dhaf_4355.
  L-Aspartate <=> L-Asparagine. ATP + L-Aspartate + L-Glutamine + H2O <=> AMP + Diphosphate + L-Asparagine + L-Glutamate (R00578, EC 6.3.5.4). Catalysed by asparagine synthase (glutamine-hydrolysing): Dhaf_0993.
  L-Aspartate => N6-(1,2-Dicarboxyethyl)-AMP. GTP + IMP + L-Aspartate <=> GDP + Orthophosphate + N6-(1,2-Dicarboxyethyl)-AMP (R01135, EC 6.3.4.4). Catalysed by adenylosuccinate synthase: Dhaf_4927.
  N6-(1,2-Dicarboxyethyl)-AMP => Fumarate. N6-(1,2-Dicarboxyethyl)-AMP <=> Fumarate + AMP (R01083, EC 4.3.2.2). Catalysed by adenylosuccinate lyase: Dhaf_1473, Dhaf_4928.
  L-Aspartate => N-Carbamoyl-L-aspartate. Carbamoyl phosphate + L-Aspartate <=> Orthophosphate + N-Carbamoyl-L-aspartate (R01397, EC 2.1.3.2). Catalysed by aspartate carbamoyltransferase catalytic subunit: Dhaf_4019.
  L-Aspartate => N-(L-Arginino)succinate. ATP + L-Citrulline + L-Aspartate <=> AMP + Diphosphate + N-(L-Arginino)succinate (R01954, EC 6.3.4.5). Catalysed by argininosuccinate synthase: Dhaf_0795.
  N-(L-Arginino)succinate => Fumarate. N-(L-Arginino)succinate <=> Fumarate + L-Arginine (R01086, EC 4.3.2.1). Catalysed by argininosuccinate lyase: Dhaf_0796.

This pathway is Alanine, aspartate and glutamate metabolism - Desulfitobacterium hafniense DCB-2.
KEGG pathway dhd00250
Class: Metabolism > Amino acid metabolism
